Amino acid metabolism > biosynthesis > pyruvate family > pyruvate-derived amino acids > dihydroxy-acid dehydratase
Anthoceros agrestis, MapMan bin assignment (PLAZA 5.0)

Identifier: 4.1.3.2.3
Parent bin: Amino acid metabolism > biosynthesis > pyruvate family > pyruvate-derived amino acids

Genes assigned to this bin (1):
- AagrBONN_evm.TU.Sc2ySwM_228.3337
